Fructose and mannose metabolism in Bifidobacterium adolescentis ERR2230053
Subsystem of AGORA2 Bifidobacterium adolescentis ERR2230053, a genome-scale metabolic model of Bifidobacterium adolescentis ERR2230053, version 2.01. It holds 10 reactions and 11 genes.

1. D-Fructose 1-Phosphate D-Glyceraldehyde-3-Phosphate-Lyase (FBA2), EC 4.1.2.13
   D-Fructose 1-phosphate ⇌ Dihydroxyacetone phosphate + D-Glyceraldehyde  (cytosol)
   Genes: ERR2230053.contigs.RAST.CDS.870 or ERR2230053.contigs.RAST.CDS.3411 or ERR2230053.contigs.RAST.CDS.93
   Rhea 30854; KEGG R02568; MetaNetX MNXR99460

2. L-fuculose 1-phosphate aldolase (FCLPA), EC 4.1.2.17
   L-Fuculose 1-phosphate ⇌ Dihydroxyacetone phosphate + (S)-lactaldehyde  (cytosol)
   MetaNetX MNXR82812

3. L-fucose isomerase (FCI), EC 5.3.1.25
   L-fucose ⇌ L-fuculose  (cytosol)
   MetaNetX MNXR2192

4. L-fuculokinase (FCLK), EC 2.7.1.51
   ATP + L-fuculose → ADP + L-Fuculose 1-phosphate + proton  (cytosol)
   MetaNetX MNXR2193

5. mannitol-1-phosphate 5-dehydrogenase (M1PD), EC 1.1.1.17
   D-Mannitol 1-phosphate + Nicotinamide adenine dinucleotide ⇌ D-Fructose 6-phosphate + proton + Nicotinamide adenine dinucleotide - reduced  (cytosol)
   MetaNetX MNXR83262

6. D-Fructose-6-phosphate D-erythrose-4-phosphate-lyase (F6PE4PL), EC 4.1.2.22
   D-Fructose 6-phosphate + hydrogenphosphate → Acetyl phosphate + D-Erythrose 4-phosphate + Water  (cytosol)
   Genes: ERR2230053.contigs.RAST.CDS.2132
   MetaNetX MNXR84793

7. Alpha-galactosidase (EC 3.2.1.22) (MANA4)
   Water + mannotriose (beta-1,4) ⇌ D-Galactose + Melibiose  (cytosol)
   Genes: ERR2230053.contigs.RAST.CDS.232 or ERR2230053.contigs.RAST.CDS.1626 or ERR2230053.contigs.RAST.CDS.1730
   MetaNetX MNXR79744

8. D-Sorbitol Dehydrogenase (D-Fructose Producing) (SBTD_D2), EC 1.1.1.14, 1.1.1.15
   Nicotinamide adenine dinucleotide + D-glucitol → D-Fructose + proton + Nicotinamide adenine dinucleotide - reduced  (cytosol)
   Genes: ERR2230053.contigs.RAST.CDS.3137
   KEGG R00875; MetaNetX MNXR104283

9. Hexokinase (D-Fructose:ATP) (HEX7), EC 2.7.1.1, 2.7.1.4
   ATP + D-Fructose → ADP + D-Fructose 6-phosphate + proton  (cytosol)
   Genes: ERR2230053.contigs.RAST.CDS.2625
   KEGG R00867; MetaNetX MNXR100614

10. xylose isomerase (XYLI2), EC 5.3.1.5
   D-glucose ⇌ D-Fructose  (cytosol)
   Genes: ERR2230053.contigs.RAST.CDS.3036 or ERR2230053.contigs.RAST.CDS.606
   MetaNetX MNXR93649

Genes: ERR2230053.contigs.RAST.CDS.2132, ERR2230053.contigs.RAST.CDS.870, ERR2230053.contigs.RAST.CDS.3411, ERR2230053.contigs.RAST.CDS.93, ERR2230053.contigs.RAST.CDS.2625, ERR2230053.contigs.RAST.CDS.232, ERR2230053.contigs.RAST.CDS.1626, ERR2230053.contigs.RAST.CDS.1730, ERR2230053.contigs.RAST.CDS.3137, ERR2230053.contigs.RAST.CDS.3036, ERR2230053.contigs.RAST.CDS.606